D-alanine biosynthesis in Pseudofrankia inefficax

Class: Amino-acid biosynthesis. Proteins placed by automatic annotation (unreviewed entries).

Sub-pathway: D-alanine from L-alanine
Step 1 of 1: alanine racemase (EC 5.1.1.1). Genes: FraEuI1c_6190 (E3J377)
  L-alanine = D-alanine [RHEA:20249]
